MapMan bin: Protein homeostasis > proteolysis > metallopeptidase activities > FtsH endopeptidase activities > FtsH mitochondrial protease complexes
Species: Marchantia polymorpha
Database: MapMan bin assignment (MapMan store resource 538)
Identifier: 19.4.5.8.1
Parent bin: Protein homeostasis > proteolysis > metallopeptidase activities > FtsH endopeptidase activities
Child terms with annotated genes: Protein homeostasis > proteolysis > metallopeptidase activities > FtsH endopeptidase activities > FtsH mitochondrial protease complexes > i-AAA protease activities (2); Protein homeostasis > proteolysis > metallopeptidase activities > FtsH endopeptidase activities > FtsH mitochondrial protease complexes > m-AAA protease heterodimers (2)

Protein homeostasis > proteolysis > metallopeptidase activities > FtsH endopeptidase activities > FtsH mitochondrial protease complexes > i-AAA protease activities (2):
- mapoly0031s0044
- mapoly0102s0019

Protein homeostasis > proteolysis > metallopeptidase activities > FtsH endopeptidase activities > FtsH mitochondrial protease complexes > m-AAA protease heterodimers (2):
- mapoly0007s0192
- mapoly0040s0040
